Na+-translocating Fd:NADH oxidoreductase in Alicycliphilus denitrificans K601

Genome GCF_000204645.1 (Betaproteobacteria); 1 of 6 orthologous groups present.

- RnfB, Na+-translocating ferredoxin:NAD+ oxidoreductase RNF, RnfB subunit (COG2878; EC 7.2.1.2): ALIDE2_RS12300 (WP_013519102.1, 227 aa)
  2 reduced [2Fe-2S]-[ferredoxin] + Na(+)(in) + NAD(+) + H(+) = 2 oxidized [2Fe-2S]-[ferredoxin] + Na(+)(out) + NADH
Not found in this genome: RnfA (COG4657), RnfC (COG4656), RnfD (COG4658), RnfE (COG4660), RnfG (COG4659)
